Pathway: Citrate cycle (TCA cycle) - Dactylococcopsis salina
KEGG pathway dsl00020
Organism: Dactylococcopsis salina (Prokaryotes > Bacteria > Cyanobacteriota > Dactylococcopsis)
Derived from the reference map by orthology, which does not show that the pathway is active here.
Only part of this genome's gene assignments is listed here.
Class: Metabolism > Carbohydrate metabolism

Pyruvate oxidation, pyruvate => acetyl-CoA (module M00307, complete in this genome)
1. Pyruvate + Thiamin diphosphate => 2-(alpha-Hydroxyethyl)thiamine diphosphate. Pyruvate + Thiamin diphosphate <=> 2-(alpha-Hydroxyethyl)thiamine diphosphate + CO2 (R00014, EC 1.2.4.1). Catalysed by pyruvate dehydrogenase E1 component subunit alpha: Dacsa_1160; pyruvate dehydrogenase E1 component subunit beta: Dacsa_1250.
2. 2-(alpha-Hydroxyethyl)thiamine diphosphate + Enzyme N6-(lipoyl)lysine <=> [Dihydrolipoyllysine-residue acetyltransferase] S-acetyldihydrolipoyllysine + Thiamin diphosphate (R03270, EC 1.2.4.1). Catalysed by pyruvate dehydrogenase E1 component subunit alpha: Dacsa_1160; pyruvate dehydrogenase E1 component subunit beta: Dacsa_1250.
3. [Dihydrolipoyllysine-residue acetyltransferase] S-acetyldihydrolipoyllysine <=> Acetyl-CoA + Enzyme N6-(dihydrolipoyl)lysine. Acetyl-CoA + Enzyme N6-(dihydrolipoyl)lysine <=> CoA + [Dihydrolipoyllysine-residue acetyltransferase] S-acetyldihydrolipoyllysine (R02569, EC 2.3.1.12). Catalysed by pyruvate dehydrogenase E2 component (dihydrolipoyllysine-residue acetyltransferase): Dacsa_2317.
Alternative to steps 1-3: Pyruvate => Acetyl-CoA. Pyruvate + CoA + NAD+ <=> Acetyl-CoA + CO2 + NADH + H+ (R00209, EC 1.2.1.104). Catalysed by pyruvate dehydrogenase E1 component subunit alpha: Dacsa_1160; pyruvate dehydrogenase E1 component subunit beta: Dacsa_1250; dihydrolipoyl dehydrogenase: Dacsa_3356; pyruvate dehydrogenase E2 component (dihydrolipoyllysine-residue acetyltransferase): Dacsa_2317.
4. Enzyme N6-(dihydrolipoyl)lysine <=> Enzyme N6-(lipoyl)lysine. Enzyme N6-(dihydrolipoyl)lysine + NAD+ <=> Enzyme N6-(lipoyl)lysine + NADH + H+ (R07618, EC 1.8.1.4). Catalysed by dihydrolipoyl dehydrogenase: Dacsa_3356.

Modules complete in this genome
Pyruvate oxidation, pyruvate => acetyl-CoA (M00307)
